Thiamine diphosphate biosynthesis in Micromonospora phaseoli

Class: Cofactor biosynthesis. Proteins placed by automatic annotation (unreviewed entries).

Sub-pathway: 4-amino-2-methyl-5-diphosphomethylpyrimidine from 5-amino-1-(5-phospho-D-ribosyl)imidazole
Step 2 of 3: hydroxymethylpyrimidine kinase (EC 2.7.1.49); phosphooxymethylpyrimidine kinase (EC 2.7.4.7). Genes: SAMN05443287_103431 (A0A1H6X2M7)
  4-amino-5-hydroxymethyl-2-methylpyrimidine + ATP = 4-amino-2-methyl-5-(phosphooxymethyl)pyrimidine + ADP + H(+) [RHEA:23096]
  4-amino-2-methyl-5-(phosphooxymethyl)pyrimidine + ATP = 4-amino-2-methyl-5-(diphosphooxymethyl)pyrimidine + ADP [RHEA:19893]

Sub-pathway: thiamine phosphate from 4-amino-2-methyl-5-diphosphomethylpyrimidine and 4-methyl-5-(2-phosphoethyl)-thiazole
Step 1 of 1: thiamine phosphate synthase (EC 2.5.1.3). Genes: thiE (SAMN05443287_103436, A0A1H6X2V8)
  2-(2-carboxy-4-methylthiazol-5-yl)ethyl phosphate + 4-amino-2-methyl-5-(diphosphooxymethyl)pyrimidine + 2 H(+) = thiamine phosphate + CO2 + diphosphate [RHEA:47848]
  2-[(2R,5Z)-2-carboxy-4-methylthiazol-5(2H)-ylidene]ethyl phosphate + 4-amino-2-methyl-5-(diphosphooxymethyl)pyrimidine + 2 H(+) = thiamine phosphate + CO2 + diphosphate [RHEA:47844]
  4-methyl-5-(2-phosphooxyethyl)-thiazole + 4-amino-2-methyl-5-(diphosphooxymethyl)pyrimidine + H(+) = thiamine phosphate + diphosphate [RHEA:22328]

Sub-pathway: thiamine diphosphate from thiamine phosphate
Step 1 of 1: thiamine-phosphate kinase (EC 2.7.4.16). Genes: thiL (SAMN05443287_101151, A0A1H6RPJ5)
  thiamine phosphate + ATP = thiamine diphosphate + ADP [RHEA:15913]

Not placed at a step:
Member: glycine oxidase (EC 1.4.3.19). Genes: SAMN05443287_103435 (A0A1H6XEX1)
  glycine + O2 + H2O = glyoxylate + H2O2 + NH4(+) [RHEA:11532]
Member: phosphomethylpyrimidine synthase (EC 4.1.99.17). Genes: thiC (SAMN05443287_103430, A0A1H6XEI8)
  5-amino-1-(5-phospho-beta-D-ribosyl)imidazole + S-adenosyl-L-methionine = 4-amino-2-methyl-5-(phosphooxymethyl)pyrimidine + CO + 5'-deoxyadenosine + formate + L-methionine + 3 H(+) [RHEA:24840]
Member: thiazole synthase (EC 2.8.1.10). Genes: thiG (SAMN05443287_103433, A0A1H6X2M3)
  [ThiS sulfur-carrier protein]-C-terminal-Gly-aminoethanethioate + 2-iminoacetate + 1-deoxy-D-xylulose 5-phosphate = [ThiS sulfur-carrier protein]-C-terminal Gly-Gly + 2-[(2R,5Z)-2-carboxy-4-methylthiazol-5(2H)-ylidene]ethyl phosphate + 2 H2O + H(+) [RHEA:26297]
